Valine, leucine and isoleucine degradation in Azospirillum brasilense Sp245
Subsystem of Path2Models BMID000000142399, a genome-scale metabolic model of Azospirillum brasilense Sp245. It holds 24 reactions and 37 genes.
The model assigns no subsystems; reactions are grouped by the KEGG pathway of their KEGG reaction, so a group may be only a fragment of its pathway. Arrows are two-way because the pipeline did not curate directions.

1. Acetyl-CoA:acetyl-CoA C-acetyltransferase, EC 2.3.1.16, 2.3.1.9
   CoA + acetoacetyl-CoA(4-) <=> 2 acetyl-CoA(4-)  (intracellular)
   Genes: AZOBR_p330145 or AZOBR_p440018
   KEGG R00238

2. (S)-3-hydroxy-3-methylglutaryl-CoA acetoacetate-lyase (acetyl-CoA-forming), EC 4.1.3.4
   acetoacetate + acetyl-CoA(4-) <=> (3S)-3-hydroxy-3-methylglutaryl-CoA(5-)  (intracellular)
   Genes: AZOBR_p210005
   KEGG R01360

3. (S)-3-Hydroxy-3-methylglutaryl-CoA hydro-lyase (trans-3-methylglutaconyl-CoA-forming), EC 4.2.1.18
   H2O + 3-methylglutaconyl-CoA <=> (3S)-3-hydroxy-3-methylglutaryl-CoA(5-)  (intracellular)
   Genes: AZOBR_p210007
   KEGG R02085

4. 3-Methylcrotonoyl-CoA:carbon-dioxide ligase (ADP-forming), EC 6.4.1.4
   H(+) + ADP + phosphate + 3-methylglutaconyl-CoA <=> ATP + 3-methylbut-2-enoyl-CoA + bicarbonate  (intracellular)
   Genes: AZOBR_p210006 or AZOBR_p210008
   KEGG R04138

5. Propanoyl-CoA:carbon-dioxide ligase (ADP-forming), EC 6.4.1.3
   H(+) + (S)-methylmalonyl-CoA(5-) + ADP + phosphate <=> ATP + bicarbonate + propionyl-CoA(4-)  (intracellular)
   Genes: AZOBR_p1140103 or AZOBR_p1140104
   KEGG R01859

6. (S)-Methylmalonate semialdehyde:NAD+ oxidoreductase (CoA-propanoylating), EC 1.2.1.27
   CoA + NAD(+) + (S)-methylmalonate semialdehyde <=> NADH(2-) + CO(2) + propionyl-CoA(4-)  (intracellular)
   Genes: AZOBR_p210063
   KEGG R00935

7. R07603, EC 1.2.4.4
   2 H(+) + (S)-3-methyl-2-oxovalerate + Thiamine diphosphate <=> CO(2) + 2-Methyl-1-hydroxybutyl-TPP  (intracellular)
   Genes: AZOBR_40292 or AZOBR_p110002
   KEGG R07603

8. R07604, EC 1.2.4.4
   H(+) + [Dihydrolipoyllysine-residue (2-methylpropanoyl)transferase] S-(2-methylbutanoyl)dihydrolipoyllysine + Thiamine diphosphate <=> 2-Methyl-1-hydroxybutyl-TPP + Enzyme N6-(lipoyl)lysine  (intracellular)
   Genes: AZOBR_40292 or AZOBR_p110002
   KEGG R07604

9. enzyme N6-(dihydrolipoyl)lysine:NAD+ oxidoreductase, EC 1.8.1.4
   H(+) + NADH(2-) + Enzyme N6-(lipoyl)lysine <=> dihydrolipoylprotein + NAD(+)  (intracellular)
   Genes: AZOBR_40292 or AZOBR_p110002 or AZOBR_10524 or AZOBR_10525 or AZOBR_200166 or AZOBR_200167 or AZOBR_50034 or AZOBR_50035 or AZOBR_50036 or AZOBR_p110001 or AZOBR_p1180036 or AZOBR_p1180037 or AZOBR_p230043 or AZOBR_p270287 or AZOBR_p310092 or AZOBR_p310094
   KEGG R07618

10. (S)-2-methylbutanoyl-CoA:enzyme N6-(dihydrolipoyl)lysine S-(2-methylbutanoyl)transferase, EC 2.3.1.168
   dihydrolipoylprotein + 2-methylbutanoyl-CoA <=> CoA + [Dihydrolipoyllysine-residue (2-methylpropanoyl)transferase] S-(2-methylbutanoyl)dihydrolipoyllysine  (intracellular)
   Genes: AZOBR_40292 or AZOBR_p110002
   KEGG R03174

11. (3R)-beta-leucine:NAD+ oxidoreductase(deaminating), EC 1.4.1.9
   H2O + (3R)-beta-leucine zwitterion + NAD(+) <=> H(+) + NADH(2-) + NH4(+) + 3-oxo-4-methylpentanoate  (intracellular)
   Genes: AZOBR_p470040
   KEGG R03960

12. L-leucine:NAD+ oxidoreductase (deaminating), EC 1.4.1.9
   H(+) + NADH(2-) + NH4(+) + 4-methyl-2-oxopentanoate <=> L-leucine zwitterion + H2O + NAD(+)  (intracellular)
   Genes: AZOBR_p470040 or AZOBR_200131 or AZOBR_p130192 or AZOBR_p230039
   KEGG R01088

13. L-Leucine:2-oxoglutarate aminotransferase, EC 2.6.1.42, 2.6.1.6, 2.6.1.67
   4-methyl-2-oxopentanoate + L-glutamate <=> L-leucine zwitterion + 2-oxoglutarate  (intracellular)
   Genes: AZOBR_200131 or AZOBR_p130192 or AZOBR_p230039 or AZOBR_p470040
   KEGG R01090

14. L-Valine:2-oxoglutarate aminotransferase, EC 2.6.1.42, 2.6.1.6
   3-methyl-2-oxobutanoate + L-glutamate <=> L-valine zwitterion + 2-oxoglutarate  (intracellular)
   Genes: AZOBR_200131 or AZOBR_p130192 or AZOBR_p230039 or AZOBR_p470040
   KEGG R01214

15. L-Isoleucine:2-oxoglutarate aminotransferase, EC 2.6.1.42, 2.6.1.67
   2-oxoglutarate + L-isoleucine zwitterion <=> (S)-3-methyl-2-oxovalerate + L-glutamate  (intracellular)
   Genes: AZOBR_200131 or AZOBR_p130192 or AZOBR_p230039 or AZOBR_p470040
   KEGG R02199

16. L-Isoleucine:oxygen oxidoreductase (deaminating), EC 1.4.3.2
   H2O + L-isoleucine zwitterion + dioxygen <=> NH4(+) + hydrogen peroxide + (S)-3-methyl-2-oxovalerate  (intracellular)
   Genes: AZOBR_200131 or AZOBR_p130192 or AZOBR_p230039
   KEGG R02197

17. L-Valine:NAD+ oxidoreductase(deaminating), EC 1.4.1.23, 1.4.1.9
   H(+) + NADH(2-) + NH4(+) + 3-methyl-2-oxobutanoate <=> L-valine zwitterion + H2O + NAD(+)  (intracellular)
   Genes: AZOBR_p470040 or AZOBR_200131 or AZOBR_p130192 or AZOBR_p230039
   KEGG R01434

18. 3-Hydroxyisopentyl-CoA hydro-lyase, EC 4.2.1.17
   H2O + 3-methylbut-2-enoyl-CoA <=> 3-hydroxyisovaleryl-CoA  (intracellular)
   Genes: AZOBR_10280 or AZOBR_110123
   KEGG R04137

19. 3-methylbutanoyl-CoA:(acceptor) 2,3-oxidoreductase, EC 1.3.8.4, 1.3.8.7, 1.3.99.10, 1.3.99.3
   H(+) + isovaleryl-CoA + FAD <=> H(+) + FADH2 + 3-methylbut-2-enoyl-CoA  (intracellular)
   Genes: AZOBR_p210012
   KEGG R04095

20. (2S,3S)-3-Hydroxy-2-methylbutanoyl-CoA hydro-liase, EC 4.2.1.17
   H2O + 2-methylbut-2-enoyl-CoA <=> (2S,3S)-3-hydroxy-2-methylbutanoyl-CoA(4-)  (intracellular)
   Genes: AZOBR_10280 or AZOBR_110123
   KEGG R04204

21. (R)-Methylmalonyl-CoA CoA-carbonylmutase, EC 5.4.99.2
   succinyl-CoA(5-) <=> (R)-methylmalonyl-CoA(5-)  (intracellular)
   Genes: AZOBR_p1140106 or AZOBR_p270018 or AZOBR_p270020
   KEGG R00833

22. Methylmalonyl-CoA epimerase, EC 5.1.99.1
   (R)-methylmalonyl-CoA(5-) <=> (S)-methylmalonyl-CoA(5-)  (intracellular)
   Genes: AZOBR_100260
   KEGG R02765

23. (S)-3-Hydroxyisobutyryl-CoA hydro-lyase, EC 4.2.1.17
   H2O + methacrylyl-CoA <=> (S)-3-hydroxyisobutyryl-CoA  (intracellular)
   Genes: AZOBR_10280 or AZOBR_110123
   KEGG R04224

24. L-Alanine:3-oxopropanoate aminotransferase, EC 2.6.1.18
   L-alanine zwitterion + (S)-methylmalonate semialdehyde <=> (S)-3-aminoisobutyric acid zwitterion + pyruvate  (intracellular)
   Genes: AZOBR_p210064
   KEGG R04187

Genes: AZOBR_40292, AZOBR_p110002, AZOBR_10524, AZOBR_10525, AZOBR_200166, AZOBR_200167, AZOBR_50034, AZOBR_50035, AZOBR_50036, AZOBR_p110001, AZOBR_p1180036, AZOBR_p1180037, AZOBR_p230043, AZOBR_p270287, AZOBR_p310092, AZOBR_p310094, AZOBR_p330145, AZOBR_p440018, AZOBR_p210005, AZOBR_p470040, AZOBR_p210007, AZOBR_p210006, AZOBR_p210008, AZOBR_10280, AZOBR_110123, AZOBR_p210012, AZOBR_200131, AZOBR_p130192, AZOBR_p230039, AZOBR_p1140106, AZOBR_p270018, AZOBR_p270020, AZOBR_100260, AZOBR_p1140103, AZOBR_p1140104, AZOBR_p210063, AZOBR_p210064